# Cell cycle - Caulobacter - Parasphingorhabdus cellanae
KEGG pathway parj04112
Organism: Parasphingorhabdus cellanae (Prokaryotes > Bacteria > Alphaproteobacteria > Parasphingorhabdus)
Genes are placed on KEGG's reference pathway by orthology. The organism may not use every step.
Only part of this genome's gene assignments is listed here.
Class: Cellular Processes > Cell growth and death

[Interactions and regulation (reference wiring, genes placed by orthology)]
dnaA induces expression of J4G78_03130 [dnaB].
J4G78_17300 [cckA] activates J4G78_01730 [chpT] by phosphorylation.

[Genes]
J4G78_01765: ATP-dependent Clp protease proteolytic subunit [K01358; EC 3.4.21.92]
J4G78_01770: ATP-dependent Clp protease proteolytic subunit [K01358; EC 3.4.21.92]
dnaA (J4G78_13715): chromosomal replication initiator protein [K02313]
J4G78_03130: replicative DNA helicase [K02314; EC 5.6.2.3]
murG (J4G78_15390): undecaprenyldiphospho-muramoylpentapeptide beta-N-acetylglucosaminyltransferase [K02563; EC 2.4.1.227]
J4G78_05985: Flp family type IVb pilin [K02651]
J4G78_05990: Flp family type IVb pilin [K02651]
ftsZ (J4G78_15420): cell division protein FtsZ [K03531]
clpX (J4G78_01760): ATP-dependent Clp protease ATP-binding subunit ClpX [K03544]
J4G78_15385: cell division protein FtsW [K03588; EC 2.4.99.28]
ftsA (J4G78_15415): cell division protein FtsA [K03590]
rseP (J4G78_17385): regulator of sigma E protease [K11749; EC 3.4.24.-]
J4G78_03230: site-specific DNA-methyltransferase [K13581; EC 2.1.1.72]
J4G78_17300: response regulator [K13587; EC 2.7.13.3]
J4G78_01730: histidine phosphotransferase [K13588]
J4G78_14635: diguanylate cyclase [K13590; EC 2.7.7.65]
